Purine nucleoside salvage in Catharus ustulatus

Class: Purine metabolism. Proteins placed by automatic annotation (unreviewed entries).

Member: purine-nucleoside phosphorylase (EC 2.4.2.1). Genes: ENSCUSG00005012587.1 (A0A8C3UZQ5)
  guanosine + phosphate = alpha-D-ribose 1-phosphate + guanine [RHEA:13233]
  inosine + phosphate = alpha-D-ribose 1-phosphate + hypoxanthine [RHEA:27646]
  2'-deoxyguanosine + phosphate = 2-deoxy-alpha-D-ribose 1-phosphate + guanine [RHEA:27738]
  2'-deoxyinosine + phosphate = 2-deoxy-alpha-D-ribose 1-phosphate + hypoxanthine [RHEA:27750]
Member: purine-nucleoside phosphorylase (EC 2.4.2.1). Genes: LOC117001353 (A0A8C3VCF5)
  inosine + phosphate = alpha-D-ribose 1-phosphate + hypoxanthine [RHEA:27646]
  guanosine + phosphate = alpha-D-ribose 1-phosphate + guanine [RHEA:13233]
  2'-deoxyinosine + phosphate = 2-deoxy-alpha-D-ribose 1-phosphate + hypoxanthine [RHEA:27750]
  2'-deoxyguanosine + phosphate = 2-deoxy-alpha-D-ribose 1-phosphate + guanine [RHEA:27738]
